Valine, leucine and isoleucine degradation in Tepidimicrobium xylanilyticum DSM 23310
Subsystem of EMBL GEMs Tepidimicrobium xylanilyticum DSM 23310, a genome-scale metabolic model of Tepidimicrobium xylanilyticum DSM 23310. It holds 3 reactions and 5 genes.
The model file names no subsystems; reactions are grouped by the subsystem or pathway that their identifiers have in BiGG, VMH, KEGG or MetaCyc, so a group may be only a fragment of its pathway.

- 4-Methyl-2-oxopentanoate + CoA + NAD+ → CO2 + NADH + Isovaleryl-CoA in the cytosol. 2-oxoisovalerate dehydrogenase (acylating; 4-methyl-2-oxopentaoate) (EC 1.2.1.25), encoded by (WP_093751621.1 and WP_093754546.1 and WP_093754548.1 and WP_093754550.1) or (WP_093753264.1 and WP_093754546.1 and WP_093754548.1 and WP_093754550.1).
- 3-Methyl-2-oxobutanoate + CoA + NAD+ → CO2 + NADH + Isobutyryl-CoA in the cytosol. 2-oxoisovalerate dehydrogenase (acylating; 3-methyl-2-oxobutanoate) (EC 1.2.1.25), encoded by (WP_093751621.1 and WP_093754546.1 and WP_093754548.1 and WP_093754550.1) or (WP_093753264.1 and WP_093754546.1 and WP_093754548.1 and WP_093754550.1).
- (S)-3-Methyl-2-oxopentanoate + CoA + NAD+ → CO2 + NADH + 2-Methylbutanoyl-CoA in the cytosol. 2-oxoisovalerate dehydrogenase (acylating; 3-methyl-2-oxopentanoate) (EC 1.2.1.25), encoded by (WP_093751621.1 and WP_093754546.1 and WP_093754548.1 and WP_093754550.1) or (WP_093753264.1 and WP_093754546.1 and WP_093754548.1 and WP_093754550.1).

Genes: WP_093751621.1, WP_093754546.1, WP_093754548.1, WP_093754550.1, WP_093753264.1